Organism: Populus trichocarpa
Source: MapMan bin assignment (PLAZA 5.0)

N-degron pathways (44):
LOC112325256, LOC18094522, LOC18094665, LOC18095668, LOC18102696, LOC18104414, LOC18105722, LOC7454305, LOC7454927, LOC7457348, LOC7457544, LOC7457718, LOC7460861, LOC7464414, LOC7464664, LOC7465030, LOC7465874, LOC7468716, LOC7469110, LOC7469785, LOC7470203, LOC7471109, LOC7472303, LOC7472757, LOC7475787,
LOC7478687, LOC7478770, LOC7481820, LOC7482186, LOC7482323, LOC7482454, LOC7485817, LOC7486521, LOC7487077, LOC7488165, LOC7488562, LOC7489694, LOC7490806, LOC7493207, LOC7494583, LOC7495255, LOC7496136, LOC7496982, Potri.008G067000

Conjugation (630):
LOC18101152, LOC7472462, LOC7461340, Potri.010G243300, LOC18094363, LOC7484770, LOC7462783, LOC7496982, LOC7485281, LOC7486081, LOC7453645, LOC7479481, LOC7470811, LOC7485731, LOC18099149, LOC7484638, LOC7456082, LOC18101846, LOC127905875, LOC7464263, LOC7472646, LOC7463008, LOC18104643, LOC18099076, Potri.018G011300,
LOC7495309, LOC7488775, LOC7468524, LOC7461748, LOC7491862, LOC18100234, LOC18104105, LOC7457396, LOC7493353, LOC112328496, LOC7454906, LOC7458663, LOC7454255, LOC7462827, LOC7468753, LOC7483912, LOC7492116, LOC112327018, LOC18101833, LOC7479894, LOC18100211, LOC7493536, LOC7496400, LOC7463632, LOC7494952,
LOC7456624, LOC7487347, LOC7478009, LOC7454681, LOC7489391, LOC7474866, LOC7479519, LOC7471139, LOC7454037, LOC7467425, LOC18108098, LOC7469629, LOC7472513, LOC7457718, LOC7477186, LOC7486677, LOC7494241, LOC7484029, LOC7474995, LOC7498170, LOC18099418, LOC7457989, LOC18107246, LOC7475961, LOC7474165,
LOC7465844, LOC7496083, LOC7453812, LOC7467565, LOC18094186, LOC7484590, LOC7472701, LOC7479329, LOC18109700, LOC7496791, LOC18099268, LOC7485710, LOC18104855, LOC7469160, LOC7485055, LOC18098125, LOC18101109, LOC7457503, LOC7479035, LOC7461180, LOC7462056, LOC7471890, LOC18098808, LOC7462590, LOC18094715,
LOC18100782, LOC7467876, LOC7475008, LOC7496965, LOC7467999, LOC7458028, LOC18097053, LOC7484736, LOC7494898, LOC7471963, LOC7472683, LOC7495741, Potri.019G093600, LOC7477415, LOC7477635, LOC7485690, LOC7495135, LOC7456300, LOC7491127, LOC7464411, LOC7464783, LOC7457746, LOC7474983, LOC7498149, LOC7488089,
LOC7458782, LOC7462961, LOC7460024, Potri.003G073100, LOC18109923, LOC18111316, LOC7471711, LOC7464547, LOC7483773, LOC7478592, LOC127905788, LOC7460830, LOC7497783, LOC7454522, LOC7490384, LOC7454941, LOC7454718, LOC7495929, LOC7457345, LOC7489877, LOC7470402, LOC18100610, LOC7489575, LOC7457374, LOC18098812,
LOC7492759, LOC7467604, LOC7481481, LOC7497959, LOC18106594, LOC7480375, LOC7479228, LOC7463812, LOC7489741, LOC18103577, LOC7482877, LOC18108562, LOC18105626, LOC7492935, LOC7473198, LOC7486755, Potri.004G174175, LOC18099152, LOC127905188, LOC7487968, LOC7486572, LOC7473303, LOC18106888, LOC7478614, LOC7476921,
LOC7478939, LOC18095912, LOC7487361, LOC7496006, LOC7485594, LOC7477853, LOC18103891, LOC18102469, Potri.007G045500, LOC18106976, LOC7459113, LOC7471494, LOC18097662, LOC7470408, LOC7464600, LOC7469133, LOC7467853, LOC7461830, LOC7479279, LOC7486669, LOC7455740, LOC7460967, LOC18097291, LOC7475187, LOC7489696,
LOC7466433, LOC7490042, LOC7491122, LOC7454361, LOC18101707, LOC18105670, LOC18105602, LOC7458016, LOC7457348, LOC7480437, LOC7462582, LOC7467917, LOC7494798, Potri.010G014950, LOC18109949, LOC18107536, LOC7489767, LOC18095503, LOC7458900, LOC7456544, LOC7458055, LOC18108097, LOC18103733, LOC7491602, LOC7458289,
LOC7457353, LOC7469098, LOC7478101, LOC18101131, LOC7460821, LOC7465990, LOC7496912, LOC7455185, LOC7471530, LOC7458897, LOC7487403, LOC7454452, LOC7461803, LOC7480148, LOC7466408, LOC127904858, LOC18107094, LOC18094665, LOC7471662, LOC7492023, LOC7466857, LOC7468115, LOC7475938, LOC7485711, LOC7456185,
LOC7470422, LOC7486561, LOC7485436, LOC18094663, LOC7471976, LOC18104531, LOC18107473, LOC7456399, LOC18096532, LOC7492776, LOC7463151, LOC7457720, LOC7457874, LOC7486316, LOC7484540, LOC7465507, LOC7469819, LOC7454732, LOC7479088, LOC7461963, LOC18094050, LOC18105735, LOC7465482, LOC7461647, LOC7497974,
LOC7494034, LOC7457634, LOC7454572, LOC127905064, LOC7483653, LOC7485176, LOC7455828, LOC7471753, LOC7486475, LOC7490912, LOC7475611, LOC7454236, LOC7476852, LOC18106775, LOC7455234, LOC7482832, LOC7460453, LOC7493878, LOC7497318, LOC7489437, LOC18099333, LOC7489805, LOC7497821, LOC7496852, LOC7455824,
LOC7495806, LOC7453935, LOC7469194, LOC7463426, LOC127905104, LOC7458039, LOC7463137, LOC127905905, LOC7471931, LOC7485411, LOC18099312, LOC7462564, LOC18094154, LOC7475034, LOC18104996, LOC18100205, LOC7460664, LOC18099237, LOC18099412, LOC7463600, LOC18095379, LOC7494248, LOC7476316, LOC7474232, LOC7471176,
LOC7463854, LOC7461698, LOC7474993, LOC7461259, LOC7469962, LOC18098660, LOC18103563, LOC7463053, LOC7490041, LOC7470973, LOC7457400, LOC7465310, LOC7494532, LOC7478003, LOC7461646, LOC7491134, LOC18106588, LOC7458651, LOC7476884, LOC112324558, LOC7458086, LOC7458884, LOC18100148, LOC18106453, LOC18094637,
LOC7454751, LOC7497588, LOC7480918, LOC7476923, LOC7476810, LOC18099134, Potri.002G103132, LOC7471109, LOC7487314, LOC7486896, LOC7483081, LOC7491941, LOC7454248, LOC18107371, LOC7473141, LOC18101048, LOC7463674, LOC7462681, LOC7494129, LOC7458122, LOC7494130, LOC7486784, LOC7482106, LOC18109603, LOC7491767,
LOC7459882, LOC18095578, LOC18099159, LOC7488030, LOC7475543, LOC7485049, LOC18097332, LOC7454734, LOC7469182, LOC7484372, LOC7486897, LOC7457376, LOC18099325, LOC7472685, LOC7474979, LOC7462151, LOC7484867, LOC7490366, LOC7489295, LOC7484571, LOC7476400, LOC7454416, LOC18094407, LOC7469818, LOC7497866,
LOC18094990, LOC7486606, LOC18100330, LOC7484560, LOC18103016, LOC7465268, LOC18110343, LOC7492951, LOC7482871, LOC7494938, LOC7498174, LOC7460566, LOC7491024, LOC7468530, LOC7494655, LOC18104217, LOC7496974, LOC127904394, LOC7489758, LOC7494619, LOC18096220, LOC7456392, LOC7467539, Potri.001G224200, LOC7484539,
LOC7469556, LOC18095597, LOC7496796, LOC7472487, LOC7460725, LOC7465027, LOC7457961, LOC7468627, LOC18094652, LOC7458645, LOC112328195, LOC7454574, LOC7488126, LOC18108218, LOC7482234, LOC7464565, LOC7477410, LOC7461958, LOC7472616, LOC7498237, LOC7461532, LOC7472000, LOC18101521, LOC7470945, LOC7477059,
LOC7496672, LOC7469945, LOC18104857, LOC7496987, LOC7474906, LOC7458219, LOC7480133, LOC7473869, LOC7453816, LOC18099007, LOC7492736, LOC7469869, LOC7454497, LOC7459787, LOC7457713, LOC127905551, Potri.001G132300, LOC18101527, LOC7483485, LOC7491263, LOC7470011, LOC7491742, LOC7455955, LOC7457652, LOC18094156,
LOC7469516, LOC7459812, LOC7455750, LOC7457365, LOC7457804, LOC7476389, LOC18098637, LOC7489682, LOC7479274, LOC7492938, Potri.014G041532, LOC7458421, LOC7459947, LOC7462777, LOC18102541, LOC7463675, LOC7491089, Potri.010G106300, LOC18098432, LOC7457723, LOC18104586, LOC7485611, LOC18105993, LOC7484853, LOC7477840,
LOC7463153, LOC7467946, Potri.T124504, LOC18101721, LOC7458200, LOC7485656, LOC7479021, LOC7465874, LOC7495661, LOC7464093, Potri.013G052500, LOC7472441, LOC18103005, LOC7481540, LOC7469898, LOC18101177, LOC18098043, LOC18105143, LOC7492895, LOC7468791, LOC7453930, LOC7479521, LOC7458062, LOC18095766, LOC7486790,
LOC7453750, LOC7460204, LOC7485648, LOC7496938, LOC7483759, LOC7492092, LOC7487359, LOC7484557, LOC18100029, LOC7483225, Potri.005G189800, LOC18101600, LOC7463678, LOC18098189, LOC7496654, LOC7472647, LOC7461539, Potri.017G134500, LOC7491600, LOC18103282, LOC7472757, LOC7475064, LOC7474022, LOC7456359, LOC7462870,
LOC7495169, LOC7487342, LOC7468433, Potri.001G235100, LOC7467399, LOC7475137, LOC7460684, LOC18100858, LOC7484434, LOC18098371, LOC7458153, LOC7487574, LOC7455873, LOC18107086, LOC7476828, LOC7467222, LOC7485817, LOC7464902, LOC7484028, LOC18105116, LOC7476396, LOC7490831, LOC7478924, LOC7455184, LOC7488750,
LOC18102274, LOC7485130, LOC7469935, LOC7468121, LOC18106936, LOC7457415, LOC7460737, LOC7480065, LOC112323254, LOC7494602, LOC7495647, LOC7482096, LOC7485297, LOC7468689, LOC18099154, LOC7484871, LOC7469470, LOC7469159, LOC7475930, LOC7480112, LOC18098202, LOC7466068, LOC18104843, LOC7465201, LOC18100200,
LOC7497269, LOC7479299, LOC7486772, LOC7483760, LOC7466450, LOC7475693, LOC7459504, LOC7464889, LOC18100754, LOC7461256, LOC18103893, LOC18096229, LOC7490785, LOC18103242, LOC7495674, LOC7456304, LOC18105807, LOC7464292, LOC18104990, LOC7483771, LOC7472614, LOC7463788, LOC7461613, LOC7481780, LOC7460826,
LOC7475652, LOC7465067, LOC7485200, LOC7490167, LOC7466783

Deconjugation (87):
- LOC7493399 (ubiquitin carboxyl-terminal hydrolase 23)
- LOC7488626 (uncharacterized LOC7488626)
- LOC7483998 (OVARIAN TUMOR DOMAIN-containing deubiquitinating enzyme 4)
- LOC7486860 (ubiquitin C-terminal hydrolase 12)
- LOC7471651 (ubiquitin carboxyl-terminal hydrolase 3)
- LOC18106097 (ubiquitin carboxyl-terminal hydrolase 5)
- LOC18098067 (OVARIAN TUMOR DOMAIN-containing deubiquitinating enzyme 6)
- LOC7472566 (ubiquitin carboxyl-terminal hydrolase 2)
- LOC7459121 (ubiquitin carboxyl-terminal hydrolase 15)
- LOC7468856 (probable ubiquitin-like-specific protease 2B)
- LOC7489085 (ubiquitin carboxyl-terminal hydrolase 9)
- LOC18107031 (probable ubiquitin-like-specific protease 2B)
- LOC7465955 (ubiquitin carboxyl-terminal hydrolase 23)
- LOC7495939 (ubiquitin carboxyl-terminal hydrolase 2)
- LOC7464893 (COP9 signalosome complex subunit 1)
- LOC7483654 (ubiquitin carboxyl-terminal hydrolase 15)
- LOC18095524 (ubiquitin carboxyl-terminal hydrolase 25)
- LOC7480920 (OVARIAN TUMOR DOMAIN-containing deubiquitinating enzyme 4)
- LOC7461662 (ubiquitin carboxyl-terminal hydrolase 2)
- LOC7466456 (ubiquitin carboxyl-terminal hydrolase 26)
- LOC7490209 (ubiquitin carboxyl-terminal hydrolase 4)
- LOC7466285 (OVARIAN TUMOR DOMAIN-containing deubiquitinating enzyme 12)
- LOC7491371 (OVARIAN TUMOR DOMAIN-containing deubiquitinating enzyme 2)
- LOC18096722 (ubiquitin carboxyl-terminal hydrolase 7)
- LOC7468472 (OVARIAN TUMOR DOMAIN-containing deubiquitinating enzyme 4)
- LOC7485033 (probable ubiquitin-like-specific protease 2B)
- LOC7470598 (ubiquitin carboxyl-terminal hydrolase 8)
- LOC7496628 (ubiquitin carboxyl-terminal hydrolase 2)
- LOC18103578 (COP9 signalosome complex subunit 6a)
- LOC7458739 (COP9 signalosome complex subunit 5a)
- LOC7479863 (OVARIAN TUMOR DOMAIN-containing deubiquitinating enzyme 9)
- LOC7457965 (OVARIAN TUMOR DOMAIN-containing deubiquitinating enzyme 5)
- LOC7496530 (OVARIAN TUMOR DOMAIN-containing deubiquitinating enzyme 1)
- LOC7461817 (ubiquitin carboxyl-terminal hydrolase 16)
- LOC7470529 (COP9 signalosome complex subunit 8)
- LOC7458720 (ubiquitin carboxyl-terminal hydrolase 18)
- LOC7456283 (ubiquitin carboxyl-terminal hydrolase 27)
- LOC7496634 (COP9 signalosome complex subunit 3)
- LOC7479607 (OVARIAN TUMOR DOMAIN-containing deubiquitinating enzyme 11)
- LOC7463397 (COP9 signalosome complex subunit 4)
- LOC7478574 (OVARIAN TUMOR DOMAIN-containing deubiquitinating enzyme 6)
- LOC7486557 (ubiquitin carboxyl-terminal hydrolase 17)
- LOC18110563 (ubiquitin-like-specific protease ESD4)
- LOC112326838 (COP9 signalosome complex subunit 8-like)
- LOC7471503 (ubiquitin carboxyl-terminal hydrolase 4)
- LOC18100171 (OVARIAN TUMOR DOMAIN-containing deubiquitinating enzyme 10)
- LOC7496692 (ubiquitin-like-specific protease ESD4)
- LOC7491406 (ubiquitin carboxyl-terminal hydrolase 9)
- LOC18096581 (COP9 signalosome complex subunit 4)
- LOC7489743 (OVARIAN TUMOR DOMAIN-containing deubiquitinating enzyme 7)
- LOC18100758 (COP9 signalosome complex subunit 5a)
- LOC7470958 (OVARIAN TUMOR DOMAIN-containing deubiquitinating enzyme 2)
- LOC7469931 (ubiquitin carboxyl-terminal hydrolase 8)
- LOC7472360 (ubiquitin carboxyl-terminal hydrolase 25)
- LOC7455616 (ubiquitin C-terminal hydrolase 12)
- LOC7468698 (ubiquitin C-terminal hydrolase 22)
- LOC7478874 (NEDD8-specific protease 1)
- LOC7469919 (ubiquitin C-terminal hydrolase 12)
- LOC7468430 (OVARIAN TUMOR DOMAIN-containing deubiquitinating enzyme 9)
- LOC7463098 (probable ubiquitin-like-specific protease 2A)
- LOC7453730 (OVARIAN TUMOR DOMAIN-containing deubiquitinating enzyme 11)
- LOC7467199 (probable ubiquitin-like-specific protease 2B)
- LOC18106275 (OVARIAN TUMOR DOMAIN-containing deubiquitinating enzyme 10)
- LOC7479866 (OVARIAN TUMOR DOMAIN-containing deubiquitinating enzyme 9)
- LOC7483796 (COP9 signalosome complex subunit 7)
- LOC7474397 (probable ubiquitin-like-specific protease 2A)
- LOC112327907 (uncharacterized LOC112327907)
- LOC7479833 (uncharacterized LOC7479833)
- LOC18111076 (ubiquitin C-terminal hydrolase 22)
- LOC7479485 (ubiquitin carboxyl-terminal hydrolase 8)
- LOC7459906 (ubiquitin carboxyl-terminal hydrolase 18)
- LOC18099857 (OVARIAN TUMOR DOMAIN-containing deubiquitinating enzyme 4)
- LOC7491593 (ubiquitin C-terminal hydrolase 12)
- LOC7467703 (COP9 signalosome complex subunit 3)
- LOC7460962 (ubiquitin carboxyl-terminal hydrolase 26)
- LOC7479647 (ubiquitin carboxyl-terminal hydrolase 5)
- LOC7458430 (ubiquitin C-terminal hydrolase 22)
- LOC7460215 (ubiquitin carboxyl-terminal hydrolase 24)
- LOC18094947 (COP9 signalosome complex subunit 2)
- LOC7492402 (ubiquitin-like-specific protease 1D)
- LOC7482821 (OVARIAN TUMOR DOMAIN-containing deubiquitinating enzyme 1)
- LOC18105060 (COP9 signalosome complex subunit 7)
- LOC7488179 (COP9 signalosome complex subunit 2)
- LOC7466042 (OVARIAN TUMOR DOMAIN-containing deubiquitinating enzyme 3)
- LOC18094826 (ubiquitin carboxyl-terminal hydrolase 7)
- LOC7461993 (COP9 signalosome complex subunit 7)
- LOC7494044 (COP9 signalosome complex subunit 1)

Membrane-associated degradation (64):
LOC7493488, LOC7458153, LOC7496530, LOC7484679, LOC112323212, LOC7457989, LOC7497510, LOC7494294, LOC7469819, LOC7484546, LOC7489325, LOC112326107, LOC18108304, LOC7462834, LOC7474823, LOC7462075, LOC7482291, LOC18098141, LOC18099502, LOC7488352, LOC7473932, LOC7466262, LOC7464706, LOC7467628, LOC7469977,
LOC112329128, LOC7480069, LOC7484424, Potri.001G337533, LOC7457658, LOC7490501, LOC18100167, LOC18099893, LOC7482821, LOC7457495, LOC7467049, LOC7480454, LOC18103542, LOC7481454, LOC7467943, Potri.004G233200, LOC7453602, LOC18094601, LOC7489575, LOC18102222, LOC7485696, LOC7489882, LOC7471637, LOC127903871, LOC7474732,
LOC7469818, LOC18107437, LOC7477421, LOC7467871, LOC18094046, LOC7453784, LOC7458541, LOC7476798, LOC18098403, LOC7494403, LOC7489348, LOC18097306, LOC18111277, LOC18111050

26S (74):
LOC7477143, LOC7453711, LOC18101411, LOC7494005, LOC7481558, LOC7472985, LOC7496904, LOC7456357, LOC7469564, LOC7465327, LOC7498066, LOC7470413, LOC7470010, LOC18096087, LOC7458087, LOC7459523, LOC7485521, LOC7462943, LOC18107848, LOC7473282, LOC7456105, LOC7484640, LOC7472128, LOC7457878, LOC7477623,
LOC7487221, LOC18098667, LOC7495712, LOC7470397, LOC7492270, LOC7467064, LOC18101569, LOC7494478, LOC18109521, LOC7488180, LOC7495669, LOC7458487, LOC7457846, LOC7457153, LOC7486534, LOC7494252, LOC7460968, LOC18094673, LOC7471943, LOC7464418, LOC7496626, LOC7470180, LOC7490343, LOC7481730, LOC7462629,
LOC7477634, LOC18100319, LOC7494234, LOC7479720, LOC7460354, LOC7461669, LOC7454687, LOC7496649, LOC7482208, LOC7476723, LOC18100784, LOC18104923, LOC7462893, LOC7472490, LOC18106797, LOC18101099, LOC18094107, LOC7464049, LOC7470392, LOC7480917, LOC7470748, LOC7460023, LOC7464862, LOC18094660

MapMan bin: Protein homeostasis > ubiquitin-proteasome system
Identifier: 19.2
Parent bin: Protein homeostasis
Child terms with annotated genes: Protein homeostasis > ubiquitin-proteasome system > N-degron pathways (44); Protein homeostasis > ubiquitin-proteasome system > ubiquitin-fold protein conjugation (630); Protein homeostasis > ubiquitin-proteasome system > ubiquitin-fold protein deconjugation (87); Protein homeostasis > ubiquitin-proteasome system > membrane-associated protein degradation (64); Protein homeostasis > ubiquitin-proteasome system > 26S proteasome (74)
